Organism: Candidatus Nitricoxidivorans perseverans, genome GCA_030246985.1 (Betaproteobacteria); 6 of 8 orthologous groups of one pathway present.

- MET3, Sulfate adenylyltransferase small subunit (COG2046; EC 2.7.7.4): OHM77_02120 (WIM06112.1, 565 aa), OHM77_12495 (WIM05485.1, 401 aa)
- CysC, Adenylylsulfate kinase (COG0529; EC 2.7.1.25): OHM77_02120 (WIM06112.1, 565 aa)
- CysH, Phosphoadenylyl sulfate (PAPS) reductase (COG0175; EC 1.8.4.8): OHM77_03545 (WIM06372.1, 250 aa)
- CysI, Sulfite reductase beta subunit (hemoprotein) (COG0155; EC 1.8.1.2): OHM77_03540 (WIM06371.1, 564 aa)
- CysE, Serine acetyltransferase (COG1045; EC 2.3.1.30): OHM77_04155 (WIM06469.1, 250 aa)
- CysK, Cysteine synthase (COG0031; EC 2.5.1.47): OHM77_01580 (WIM06009.1, 300 aa)
Not found in this genome: CysN (COG2895), CysJ (COG0369)

Pathway or system: Cysteine biosynthesis.
